Organism: Opisthorchis felineus. Proteins placed by automatic annotation (unreviewed entries).

Sub-pathway: AMP from IMP
Step 1 of 2: adenylosuccinate synthase (EC 6.3.4.4). Genes: CRM22_005732 (A0A4S2LPR9)
  IMP + L-aspartate + GTP = N(6)-(1,2-dicarboxyethyl)-AMP + GDP + phosphate + 2 H(+) [RHEA:15753]
Step 2 of 2: adenylosuccinate lyase (EC 4.3.2.2). Genes: CRM22_005200 (A0A4S2LSA7)
  (2S)-2-[5-amino-1-(5-phospho-beta-D-ribosyl)imidazole-4-carboxamido]succinate = 5-amino-1-(5-phospho-beta-D-ribosyl)imidazole-4-carboxamide + fumarate [RHEA:23920]
  N(6)-(1,2-dicarboxyethyl)-AMP = fumarate + AMP [RHEA:16853]

Pathway: AMP biosynthesis via de novo pathway (purine metabolism) in Opisthorchis felineus.
